Organism: Quercus lobata
Source: MapMan bin assignment (PLAZA 5.0)

Genes assigned to this bin (3):
- LOC115950392 (40S ribosomal protein S24-1-like)
- LOC115980007 (40S ribosomal protein S24-1-like)
- LOC115980008 (40S ribosomal protein S24-1)

MapMan bin: Protein biosynthesis > ribosome biogenesis > small ribosomal subunit (SSU) > SSU proteome > component RPS24
Identifier: 17.1.3.1.25
Parent bin: Protein biosynthesis > ribosome biogenesis > small ribosomal subunit (SSU) > SSU proteome
